One subsystem of Lactobacillus helsingborgensis strain Bma5 (Tjmoutinho/Lactobacillus), a genome-scale metabolic model of Lactobacillus helsingborgensis: 5 reactions and 4 genes.
The model file names no subsystems; reactions are grouped by the subsystem or pathway that their identifiers have in BiGG, VMH, KEGG or MetaCyc, so a group may be only a fragment of its pathway.

1. beta-D-Galactosyl-1,4-beta-D-glucosylceramide galactohydrolase, EC 3.2.1.23
   H2O + LacCer <=> Galactose + Glucocerebroside  (cytosol)
   Genes: 1218494_._3_._peg_._159

2. Digalactosylceramide galactohydrolase, EC 3.2.1.22
   H2O + Digalactosylceramide <=> Galactose + Cerebroside  (cytosol)
   Genes: 1218494_._3_._peg_._278

3. Acylneuraminyl hydrolase, EC 3.2.1.18
   Neu5Ac + Cerebroside <=> H2O + GM4  (cytosol)
   Genes: 1218494_._3_._peg_._1124

4. beta-D-Galactosyl-1,4-beta-D-glucosylceramide galactohydrolase, EC 3.2.1.23
   H2O + LacCer <=> beta D-Galactose + Glucocerebroside  (cytosol)
   Genes: 1218494_._3_._peg_._159

5. Sphingomyelin cholinephosphohydrolase, EC 3.1.4.12
   H2O + Sphingomyelin <=> H+ + Ceramide + Phosphocholine  (cytosol)
   Genes: 1218494_._3_._peg_._944

Subsystem: Sphingolipid metabolism